A KEGG organism pathway
Organism: Pseudomonas veronii (Prokaryotes > Bacteria > other Gammaproteobacteria > Pseudomonas)
The steps and any description are KEGG's general ones. This genome's genes are matched to them by orthology.

[Reactions]
- Daidzin => Daidzein. Daidzin + H2O <=> Daidzein + beta-D-Glucose (R13051, EC 3.2.1.21). Catalysed by beta-glucosidase: PverR02_07140.
- Genistin => Genistein. Genistin + H2O <=> Genistein + beta-D-Glucose (R13052, EC 3.2.1.21). Catalysed by beta-glucosidase: PverR02_07140.
- Isoquercitrin => Quercetin. Isoquercitrin + H2O <=> Quercetin + beta-D-Glucose (R13065, EC 3.2.1.21). Catalysed by beta-glucosidase: PverR02_07140.
- Naringenin 7-O-beta-D-glucoside => Naringenin. Naringenin 7-O-beta-D-glucoside + H2O <=> Naringenin + beta-D-Glucose (R13081, EC 3.2.1.21). Catalysed by beta-glucosidase: PverR02_07140.

Name of this pathway: Degradation of flavonoids - Pseudomonas veronii
KEGG pathway pvr00946
Class: Metabolism > Biosynthesis of other secondary metabolites
